Pathway: Bacterial secretion system - Rhizobium lentis
KEGG pathway rln03070
Organism: Rhizobium lentis (Prokaryotes > Bacteria > Alphaproteobacteria > Rhizobium)
Genes are placed on KEGG's reference pathway by orthology. The organism may not use every step.
Class: Environmental Information Processing > Membrane transport

[Genes]
* J0663_15805: HlyD family type I secretion periplasmic adaptor subunit [K11003]
* J0663_15800: peptidase domain-containing ABC transporter [K11004]
* secD (J0663_11940): protein translocase subunit SecD [K12257]
* secDF (J0663_18175): protein translocase subunit SecDF [K12257]
* secE (J0663_17240): preprotein translocase subunit SecE [K03073]
* secG (J0663_20375): preprotein translocase subunit SecG [K03075]
* secY (J0663_17410): preprotein translocase subunit SecY [K03076]
* yajC (J0663_18170): preprotein translocase subunit YajC [K03210]
* yidC (J0663_10935): membrane protein insertase YidC [K03217]
* secA (J0663_06780): preprotein translocase subunit SecA [K03070; EC 7.4.2.8]
* ftsY (J0663_07745): signal recognition particle-docking protein FtsY [K03110]
* secB (J0663_08690): protein-export chaperone SecB [K03071]
* ffh (J0663_07765): signal recognition particle protein [K03106; EC 3.6.5.4]
* J0663_18130: twin-arginine translocase TatA/TatE family subunit [K03116]
* tatB (J0663_18135): twin-arginine translocase subunit TatB [K03117]
* tatC (J0663_18140): twin-arginine translocase subunit TatC [K03118]
* tssI (J0663_28860): type VI secretion system tip protein VgrG [K11904]
* hcp (J0663_28780): type VI secretion system tube protein Hcp [K11903]
* tssJ (J0663_28805): type VI secretion system lipoprotein TssJ [K11906]
* tssM (J0663_28820): type VI secretion system membrane subunit TssM [K11891]
* icmH (J0663_28815): type IVB secretion system protein IcmH/DotU [K11892]
* tssH (J0663_28755): type VI secretion system ATPase TssH [K11907]
* tagH (J0663_28800): type VI secretion system-associated FHA domain protein TagH [K11913]
